DTDP-L-rhamnose biosynthesis in Segatella maculosa OT 289

Class: Carbohydrate biosynthesis. Proteins placed by automatic annotation (unreviewed entries).

Member: dTDP-4-dehydrorhamnose 3,5-epimerase (EC 5.1.3.13). Genes: HMPREF9944_02460 (H1HQL6)
  dTDP-4-dehydro-6-deoxy-alpha-D-glucose = dTDP-4-dehydro-beta-L-rhamnose [RHEA:16969]
Member: dTDP-4-dehydrorhamnose reductase (EC 1.1.1.133). Genes: HMPREF9944_02409 (H1HQG5)
  dTDP-beta-L-rhamnose + NADP(+) = dTDP-4-dehydro-beta-L-rhamnose + NADPH + H(+) [RHEA:21796]
